One subsystem of Corynebacterium-Pseudopelargi (paromita98/RECONSTRUCTION-OF-GENOME-SCALE-METABOLIC-MODEL), a genome-scale metabolic model of Corynebacterium pseudopelargi: 5 reactions and 2 genes.

- H+ + ATP + AMP ⇌ 2 ADP in the cytosol. ATP:AMP phosphotransferase (EC 2.7.4.3), encoded by NZ_CP033898_1_1959961_1959425.
- GTP + L-Aspartate + IMP → Phosphate + 2 H+ + GDP + Adenylosuccinate in the cytosol. IMP:L-aspartate ligase (GDP-forming) (EC 6.3.4.4), encoded by NZ_CP033898_1_282033_283319.
- Adenylosuccinate ⇌ AMP + Fumarate in the cytosol. N6-(1,2-dicarboxyethyl)AMP AMP-lyase (fumarate-forming) (EC 4.3.2.2), no gene assigned.
- SAICAR ⇌ H+ + Fumarate + AICAR in the cytosol. 1-(5'-Phosphoribosyl)-5-amino-4-(N-succinocarboxamide)-imidazole AMP-lyase (EC 4.3.2.2), no gene assigned.
- H+ + ATP + dAMP ⇌ ADP + dADP in the cytosol. ATP:dAMP phosphotransferase (EC 2.7.4.3), encoded by NZ_CP033898_1_1959961_1959425.

Subsystem: adenosine ribonucleotides de novo biosynthesis